Glycerophospholipid metabolism in Anaerostipes rhamnosivorans
Subsystem of 1229621.4 (emmamglass/ProbioticsAndWomensHealth), a genome-scale metabolic model of Anaerostipes rhamnosivorans. It holds 15 reactions and 27 genes.
The model file names no subsystems; reactions are grouped by the subsystem or pathway that their identifiers have in BiGG, VMH, KEGG or MetaCyc, so a group may be only a fragment of its pathway.
Identifiers like uue:UUR10_0692 are KEGG genes, often of other species, which seem to stand in for this genome's matching genes.

1. cardiolipin synthase, EC 2.7.8.-
   2 Phosphatidylglycerol ⇌ Cardiolipin + Glycerol  (cytosol)
   Genes: uue:UUR10_0692 or anr:Ana3638_18280 or arf:AR1Y2_1230 or caba:SBC2_45820 or xph:XppCFBP6546_13635

2. Cdp-Diacylglycerol:Phosphatidylglycerol 3-Phosphatidyltransferase, EC 2.7.8.-
   CDP-diacylglycerol + Phosphatidylglycerol ⇌ Cardiolipin + CMP + H+  (cytosol)
   Genes: arf:AR1Y2_1771

3. Phsophatidyl-L-serine carboxy-lyase, EC 4.1.1.65
   ps_BS + H+ ⇌ Phosphatidylethanolamine + CO2  (cytosol)
   Genes: lst:LSS_02669 or lbj:LBJ_1632 or arf:AR1Y2_2558

4. Phosphatidylethanolamine phosphatidohydrolase, EC 3.1.4.4
   H2O + Phosphatidylethanolamine ⇌ H+ + Aminoethanol + 1,2-diacyl-sn-glycerol 3-phosphate  (cytosol)
   Genes: dwd:DSCW_55880

5. Phosphatidylcholine phosphatidohydrolase, EC 3.1.4.4
   Lecithin + H2O ⇌ H+ + Choline + 1,2-diacyl-sn-glycerol 3-phosphate  (cytosol)
   Genes: dwd:DSCW_55880

6. CTP:phosphatidate cytidyltransferase, EC 2.7.7.41
   CTP + 1,2-diacyl-sn-glycerol 3-phosphate ⇌ PPi + CDP-diacylglycerol  (cytosol)
   Genes: arf:AR1Y2_1823

7. CDPdiacylglycerol:sn-glycerol-3-phosphate 3-phosphatidyltransferase, EC 2.7.8.5
   Glycerol-3-phosphate + CDP-diacylglycerol ⇌ Phosphatidylglycerophosphate + CMP + H+  (cytosol)
   Genes: arf:AR1Y2_1280

8. Sn-Glycerol-1-Phosphate:Nad 2-Oxidoreductase, EC 1.1.1.261
   DL-Glyceryl 1-phosphate + NAD ⇌ NADH + H+ + Glycerone-phosphate  (cytosol)
   Genes: arf:AR1Y2_2528 or arf:AR1Y2_2531 or arf:AR1Y2_3526 or arf:AR1Y2_0659 or arf:AR1Y2_1041

9. Sn-Glycerol-1-Phosphate:Nadp 2-Oxidoreductase, EC 1.1.1.261
   NADP + DL-Glyceryl 1-phosphate ⇌ NADPH + H+ + Glycerone-phosphate  (cytosol)
   Genes: arf:AR1Y2_2528 or arf:AR1Y2_2531 or arf:AR1Y2_3526 or arf:AR1Y2_0659 or arf:AR1Y2_1041

10. 1.1.1.8-RXN, EC 1.1.1.94
   NAD + Glycerol-3-phosphate ⇌ NADH + H+ + Glycerone-phosphate  (cytosol)
   Genes: arf:AR1Y2_0055 or arf:AR1Y2_1375 or arf:AR1Y2_0035

11. Glycerol-3-Phosphate Dehydrogenase (Nad(P)+)-(Nadp), EC 1.1.1.94
   NADP + Glycerol-3-phosphate ⇌ NADPH + H+ + Glycerone-phosphate  (cytosol)
   Genes: arf:AR1Y2_0055 or arf:AR1Y2_1375 or arf:AR1Y2_0035

12. RXN-6841, EC 1.1.5.3, 1.1.99.5
   FAD + Glycerol-3-phosphate ⇌ Glycerone-phosphate + FADH2  (cytosol)
   Genes: arf:AR1Y2_0032

13. Glycerophosphodiester phosphodiesterase (Glycerophosphoethanolamine), EC 3.1.4.2, 3.1.4.46
   Glycerophosphoethanolamine + H2O → Aminoethanol + H+ + Glycerol-3-phosphate  (cytosol)
   Genes: arf:AR1Y2_2897 or arf:AR1Y2_2482 or ppol:X809_39120 or lji:ELX58_03795 or acac:EYQ97_03840

14. CTP:sn-glycerol-3-phosphate cytidylyltransferase, EC 2.7.7.39
   CTP + Glycerol-3-phosphate ⇌ CDPglycerol + PPi  (cytosol)
   Genes: arf:AR1Y2_2870

15. Sn-Glycero-3-Phosphocholine Glycerophosphohydrolase, EC 3.1.4.2, 3.1.4.46
   Glycerophosphocholine + H2O → Choline + H+ + Glycerol-3-phosphate  (cytosol)
   Genes: arf:AR1Y2_2897 or arf:AR1Y2_2482 or ppol:X809_39120 or lji:ELX58_03795 or acac:EYQ97_03840